Organism: Brevibacillus brevis NBRC 100599, genome GCF_000010165.1 (Bacilli); 7 of 12 orthologous groups of one pathway present.

- ribA, GTP cyclohydrolase II (COG0807; EC 3.5.4.25): BBR47_RS24060 (WP_015893049.1, 399 aa)
- RibD1, Diaminohydroxyphosphoribosylaminopyrimidine deaminase (COG0117; EC 3.5.4.26): BBR47_RS24070 (WP_015893051.1, 368 aa)
- RibD2, 5-amino-6-(5-phosphoribosylamino)uracil reductase (COG1985; EC 1.1.1.193): BBR47_RS24070 (WP_015893051.1, 368 aa)
- RibB, 3,4-dihydroxy-2-butanone 4-phosphate synthase (COG0108; EC 4.1.99.12): BBR47_RS24060 (WP_015893049.1, 399 aa)
- RibE, 6,7-dimethyl-8-ribityllumazine synthase (COG0054; EC 2.5.1.78): BBR47_RS24055 (WP_015893048.1, 154 aa)
- RibC, Riboflavin synthase (COG0307; EC 2.5.1.9): BBR47_RS24065 (WP_015893050.1, 218 aa)
- RibF1, FAD synthase (COG0196; EC 2.7.7.2): BBR47_RS17220 (WP_015891709.1, 313 aa)
Not found in this genome: gch3 (COG2429), ArfB (COG1402), RibCA (COG1731), RifK (COG1339), RibL (COG0615)

Pathway or system: Riboflavin/FAD biosynthesis.
